Organism: Aegilops tauschii
Source: MapMan bin assignment (PLAZA 5.0)

Genes assigned to this bin (2):
- AET6Gv20511700
- AET7Gv20717400

MapMan bin: Phytohormone action > brassinosteroid > perception and signal transduction > receptor complex > co-receptor protein kinase (BAK/SERK)
Identifier: 11.3.2.1.2
Parent bin: Phytohormone action > brassinosteroid > perception and signal transduction > receptor complex
